7,8-dihydroneopterin triphosphate biosynthesis in Gimesia algae

Class: Cofactor biosynthesis. Proteins placed by automatic annotation (unreviewed entries).

Sub-pathway: 7,8-dihydroneopterin triphosphate from GTP
Step 1 of 1: GTP cyclohydrolase I (EC 3.5.4.16). Genes: folE2 (Pan161_45270, A0A517VIM6)
  GTP + H2O = 7,8-dihydroneopterin 3'-triphosphate + formate + H(+) [RHEA:17473]
